Organism: Calamus simplicifolius
Source: MapMan bin assignment (PLAZA 5.0)

Genes assigned to this bin (12):
CALSI_Maker00030071, CALSI_Maker00007335, CALSI_Maker00013845, CALSI_Maker00011283, CALSI_Maker00034951, CALSI_Maker00000414, CALSI_Maker00022408, CALSI_Maker00011291, CALSI_Maker00007328, CALSI_Maker00044105, CALSI_Maker00022409, CALSI_Maker00035138

MapMan bin: Cell cycle organisation > cell cycle control > regulation > MuvB/DREAM regulatory complexes > component ALY
Identifier: 13.1.2.1.1
Parent bin: Cell cycle organisation > cell cycle control > regulation > MuvB/DREAM regulatory complexes
